Responses to stimuli: biotic stimuli and stresses

Organism: Arabidopsis thaliana
Source: Plant Reactome R-ATH-9612650; GO: response to stimulus (GO:0050896)

Inferred computationally, by protein orthology, from the curated rice pathway; names of forms and residue numbers follow that pathway's proteins.

Sub-pathways:
- Recognition of fungal and bacterial pathogens and immunity response

Participating genes (sub-pathways included) (14): APK1A, AT1G11300, AT1G11303, AT1G11330, AT5G12150, AT5G19390, CERK1, CSD1, PK1B, PUB12, PUB13, RBOHB, ROP9, SD1-13